Lysine metabolism in Aestuariivita boseongensis BS B2
Subsystem of EMBL GEMs Aestuariivita boseongensis BS B2, a genome-scale metabolic model of Aestuariivita boseongensis BS B2. It holds 16 reactions and 8 genes.
The model file names no subsystems; reactions are grouped by the subsystem or pathway that their identifiers have in BiGG, VMH, KEGG or MetaCyc, so a group may be only a fragment of its pathway.

1. Lysine oxygenase (LYSMO), EC 1.13.12.2
   L-Lysine + O2 => CO2 + H+ + H2O + 5-Aminopentanamide  (cytosol)

2. APENTAMAH, EC 3.5.1.30
   H2O + 5-Aminopentanamide => 5-Aminopentanoate + Ammonia  (cytosol)

3. 5-aminopentanoate:2-oxoglutarate aminotransferase (APTNAT), EC 2.6.1.48
   2-Oxoglutarate + 5-Aminopentanoate <=> L-Glutamate + 5-Oxopentanoate  (cytosol)

4. 2 aminoadipate transaminase (AATA), EC 2.6.1.39
   L-Glutamate + 2 Oxoadipate <=> 2-Oxoglutarate + L 2 Aminoadipate  (cytosol)

5. D Lysine2 oxoglutarate aminotransferase (DLYSOXGAT)
   2-Oxoglutarate + D-Lysine <=> D-Glutamate + 6-Amino-2-oxohexanoate  (cytosol)

6. PPD2CSPp spontaneous cyclization reaction (AOXHEXCYCL)
   6-Amino-2-oxohexanoate <=> H2O + Delta1-Piperideine-2-carboxylate  (cytosol)

7. L PipecolateNADP 2 oxidoreductase (1PPDCRc), EC 1.5.1.21
   H+ + NADPH + Delta1-Piperideine-2-carboxylate => NADP+ + L-Pipecolate  (cytosol)
   Genes: WP_082181780.1

8. L Pipecolateoxygen 1 6 oxidoreductase (LPCOXc), EC 1.5.3.7
   O2 + L-Pipecolate => H+ + Hydrogen peroxide + 2,3,4,5-Tetrahydropyridine-2-carboxylate  (cytosol)
   Genes: WP_050927716.1

9. AAPSAS (AADSACYCL), EC 1.2.1.31, 1.4.1.18
   H+ + H2O + 2,3,4,5-Tetrahydropyridine-2-carboxylate <=> L 2 Aminoadipate 6 semialdehyde  (cytosol)

10. L-aminoadipate-semialdehyde dehydrogenase (NADH) (AASAD3), EC 1.2.1.31
   H2O + NAD+ + L 2 Aminoadipate 6 semialdehyde => 2 H+ + NADH + L 2 Aminoadipate  (cytosol)

11. Glutarate-semialdehyde:NAD+ oxidoreductase (OXPTNDH), EC 1.2.1.20
   H2O + NAD+ + 5-Oxopentanoate => 2 H+ + NADH + Glutarate  (cytosol)
   Genes: WP_050927927.1 or WP_050931984.1

12. Glutaryl-CoA synthetase (GLCOAS), EC 6.2.1.6
   ATP + CoA + Glutarate => ADP + Phosphate + Glutaryl-CoA  (cytosol)
   Genes: WP_050929143.1

13. Glutaryl-CoA dehydrogenase (citosol) (GLUTCOADHc), EC 1.3.99.7
   FAD + H+ + Glutaryl-CoA => Crotonoyl-CoA + CO2 + FADH2  (cytosol)
   Genes: WP_050931922.1

14. Lysine racemase (LYSRC), EC 5.1.1.9
   L-Lysine <=> D-Lysine  (cytosol)

15. 2 Oxoadipatelipoamde 2 oxidoreductase decarboxylating and acceptor succinylating (OXOADLR), EC 1.2.4.2
   H+ + 2 Oxoadipate + Lipoamide => CO2 + S-Glutaryldihydrolipoamide  (cytosol)
   Genes: WP_050929145.1

16. Glutaryl CoAdihydrolipoamide S succinyltransferase (GLCOASYNT), EC 2.3.1.61
   CoA + S-Glutaryldihydrolipoamide => Dihydrolipoamide + Glutaryl-CoA  (cytosol)
   Genes: WP_050929144.1

Genes: WP_082181780.1, WP_050929143.1, WP_050929144.1, WP_050931922.1, WP_050927716.1, WP_050929145.1, WP_050927927.1, WP_050931984.1